Propanoyl-CoA degradation in Streptoalloteichus hindustanus

Class: Metabolic intermediate metabolism. Proteins placed by automatic annotation (unreviewed entries).

Sub-pathway: succinyl-CoA from propanoyl-CoA
Step 3 of 3: methylmalonyl-CoA mutase (EC 5.4.99.2). Genes: SAMN05444320_102251 (A0A1M4Y6B6)
  (R)-methylmalonyl-CoA = succinyl-CoA [RHEA:22888]
